A KEGG organism pathway
Organism: Austrofundulus limnaeus (annual killifish) (Eukaryotes > Animals > Fishes > other Teleostei)
Genes are placed on KEGG's reference pathway by orthology. The organism may not use every step.

Interactions and regulation (reference wiring, genes placed by orthology)
  3',5'-Cyclic AMP activates rapgef2b and prkacba group (prkacba, prkacbb, 106526233 [PKA], 106534672 [PKA]).
  rapgef2b activates hras group (hras, kras, rras, rras2, mrasa, zgc:55558).
  hras group activates braf, raf1a and araf.
  araf activates map2k1 and map2k2a by phosphorylation.
  map2k2a phosphorylates mapk3/106537032 [ERK]/106530982 [ERK].
  mapk3/106537032 [ERK]/106530982 [ERK] binds lamtor3.
  mapk3/106537032 [ERK]/106530982 [ERK] phosphorylates maptb/mapta, 106524157 [STMN1]/106533799 [STMN1], pla2g4ab/106529930 [PLA2G4]/106529932 [PLA2G4], mknk1/mknk2b, rps6ka3b group (rps6ka3b, rps6kal, rps6ka2, 106533968 [RPS6KA]), elk1, elk4 and the complex of myc/mych/106531183 [MYC] + max/106511380 [MAX].
  lamtor3 binds map2k1 and map2k2a.
  map2k1 phosphorylates mapk3/106537032 [ERK]/106530982 [ERK].
  rps6ka3b group phosphorylates atf4a/atf4b.
  mknk1/mknk2b phosphorylates atf4a/atf4b.
  raf1a phosphorylates map2k1 and map2k2a.
  braf phosphorylates map2k1 and map2k2a.
  prkacba group phosphorylates rap1a/106531700 [RAP1A]/106527728 [RAP1A].
  rap1a/106531700 [RAP1A]/106527728 [RAP1A] activates braf.
  Diacylglycerol activates prkcab group (prkcab, prkcb, prkcg, 106519663 [PRKCB], 106516520 [PRKCB]) and prkacba group.
  prkcab group phosphorylates hras group and raf1a.
  cacna1ab group (cacna1ab, cacna1ba, cacna1c, cacna1db, cacna1da, cacna1ea, cacna1fb, cacna1fa, cacna1g, cacna1ha, cacna1ia, cacna1ib, cacna1s, cacna2d1a, cacna2d1, cacna2d2a, cacna2d3a, cacna2d4, cacnb1, cacnb2a, cacnb3b, cacng1b, cacng2a, cacng3a, cacng3b, cacng4, cacng5, cacng5b, cacng6b, cacng7a, cacng7b, 106535455 [CACNA1A], 106527650 [CACNA1B], 106533741 [CACNA1E], 106523414 [CACNA1F], 106535834 [CACNA1G], 106516038 [CACNA2D2], 106534307 [CACNA2D2], 106516185 [CACNA2D3], 106521797 [CACNA2D4], 106522094 [CACNA2D4], 106525262 [CACNB3], 106536644 [CACNB4], 106529643 [CACNB4], 106534954 [CACNG1], 106536765 [CACNG4], 106519607 [CACNG6], 106519608 [CACNG8], 106536814 [CACNG8]) is linked to rasgrf1 group (rasgrf1, rasgrf2a, rasgrf2b, 106518966 [RASGRF1]) and rasgrp1 group (rasgrp1, rasgrp2, rasgrp3, 106536568 [RASGRP1]) via Calcium cation.
  rasgrp1 group activates hras group.
  rasgrf1 group activates hras group.
  egf group (egf, tgfa, ereg, fgf1, fgf7, fgf3, fgf4, fgf18a, fgf20b, fgf8a, fgf17, fgf6, fgf8b, fgf24, fgf22, fgf16, fgf19, fgf21, fgf23, ngfa, ngfb, bdnf, ntf3, insb, igf1, igf2b, pdgfab, pdgfba, pdgfc, pdgfd, kitlga, vegfab, vegfba, pgfb, hgfb, hgfa, angpt4, angpt2a, angpt2b, efna5b, efna2a, efna1b, efna1a, efna3a, gdnfa, 106523408 [FGF1], 106533273 [FGF], 106528328 [FGF], 106514408 [FGF], 106511033 [FGF], 106534548 [FGF], 106514811 [FGF], 106536862 [FGF23], 106525530 [INS], 106536859 [INS], 106529338 [IGF1], 106522509 [PDGFA], 106521770 [KITLG], 106535210 [PGF], 106531787 [VEGFC_D], 106527651 [EFNA], 106511478 [EFNA], 106532917 [EFNA], 106526208 [GDNF], 106516883 [NRTN], 106531424 [ARTN], 106525101 [PSPN]) activates egfra group (egfra, erbb2, erbb3a, erbb3b, erbb4b, fgfr1a, fgfr2, fgfr3, fgfr4, ngfrb, ngfra, nradd, ntrk1, ntrk2b, ntrk2a, insra, igf1ra, igf1r, pdgfra, pdgfrb, csf1ra, kita, kitb, flt3, flt1, kdrl, flt4, kdr, met, epha2b, epha2a, ret, 106531647 [EGFR], 106525812 [ERBB4], 106524404 [FGFR1], si:ch211-167j9.5, 106511880 [INSR], 106532997 [PDGFRB], 106532555 [CSF1R], 106511318 [MET]).
  gna12 group (gna12, gng12b, 106535814 [GNA12], 106536284 [GNG12], 106520346 [GNG12]) activates rasa2.
  rasa2 inhibits hras group.
  sos2/sos1 binds grb2b.
  sos2/sos1 activates hras group.
  grb2b binds egfra group.
  rasa1a inhibits hras group.
  ptprr group (ptprr, ptpn5, dusp3a, 106527881 [PTPN7]) inhibits mapk3/106537032 [ERK]/106530982 [ERK] by dephosphorylation.
  dusp1 group (dusp1, dusp7, dusp16, dusp5, dusp2, dusp8a, dusp4, dusp10, si:ch211-195b15.8, 106519052 [DUSP2S], 106537018 [DUSP2S], 106536807 [DUSP6]) inhibits mapk3/106537032 [ERK]/106530982 [ERK] by dephosphorylation.
  hsc70 group (hsc70, hspa8b, 106535866 [HSPA1_6_8], 106525681 [HSPA1_6_8], 106522528 [HSPA1_6_8]) inhibits mapk10/mapk8a/mapk9.
  mapk10/mapk8a/mapk9 binds mapk8ip3 and crkl/crk/106514621 [CRK].
  mapk10/mapk8a/mapk9 phosphorylates jun group (jun, fosaa, 106534447 [JUN], 106516915 [FOS], 106516916 [FOS]), jund, elk1 and tp53.
  mapk10/mapk8a/mapk9 inhibits nfatc1/106525012 [NFATC1] and nfatc3a/106523419 [NFATC3] by phosphorylation.
  ppp3ccb group (ppp3ccb, ppp3cca, ppp3ca, ppp3r1, 106514051 [PPP3C], 106531460 [PPP3C]) dephosphorylates nfatc1/106525012 [NFATC1] and nfatc3a/106523419 [NFATC3].
  The complex of srfb/106510847 [SRF]/106536703 [SRF] + elk4 + elk1 induces expression of fosaa/106516915 [FOS]/106516916 [FOS].
  srfb/106510847 [SRF]/106536703 [SRF] binds elk1 and elk4.
  cdc42l group (cdc42l, rac2, 106531815 [RAC1], 106531821 [RAC1], 106531822 [RAC1], 106537026 [RAC1], 106518736 [RAC1], 106528512 [CDC42], 106519594 [CDC42], 106519316 [CDC42], 106535622 [RAC3], 106535925 [RAC3]) activates pak1 group (pak1, pak2b, 106523594 [PAK2], 106512366 [PAK2]).
  pak1 group phosphorylates map3k2/map3k22/map3k3.
  map3k9 group (map3k9, map3k10, map3k21, 106530138 [MAP3K9]) phosphorylates map2k7.
  map2k7 binds mapk8ip3.
  map2k7 phosphorylates mapk10/mapk8a/mapk9.
  map3k8 phosphorylates map3k14a/map3k14b, chuk group (chuk, ikbkb, ikbkg, 106533626 [IKBKA]), map2k1 and map2k2a.
  chuk group acts indirectly on nfkb1 group (nfkb1, nfkb2, rela, relb).
  map3k14a/map3k14b acts indirectly on nfkb1 group.
  map3k14a/map3k14b phosphorylates chuk group.
  ppm1aa/ppm1nb inhibits map2k6/106528548 [MAP2K6], map2k7 and map2k4b/106535063 [MAP2K4] by dephosphorylation.
  map2k4b/106535063 [MAP2K4] binds mapk8ip3, crkl/crk/106514621 [CRK], flna and arrb2/106533380 [ARRB].
  map2k4b/106535063 [MAP2K4] phosphorylates mapk10/mapk8a/mapk9.
  map2k6/106528548 [MAP2K6] phosphorylates mapk12a group (mapk12a, mapk14b, mapk12b, mapk11, mapk14a, mapk13, zgc:171775).
  mapk12a group phosphorylates atf2, elk1, tp53, elk4, ddit3, max/106511380 [MAX], mef2cb, mapkapk5, mapkapk2a/mapkapk3/106518005 [MAPKAPK3], rps6ka5/rps6ka4 and cdc25b.
  rps6ka5/rps6ka4 phosphorylates atf4a/atf4b.
  mapkapk2a/mapkapk3/106518005 [MAPKAPK3] phosphorylates hspb1/106514413 [HSPB1] and atf4a/atf4b.
  mapkapk5 phosphorylates hspb1/106514413 [HSPB1].
  mapk8ip1b/mapk8ip2/106533742 [MAPK8IP1] binds mapk10/mapk8a/mapk9, map2k7 and 106523723 [MAP3K11].
  106523723 [MAP3K11] binds mapk8ip3.
  106523723 [MAP3K11] phosphorylates map2k7.
  dusp7 group (dusp7, dusp16, dusp5, dusp2, dusp8a, dusp4, dusp10, si:ch211-195b15.8, 106519052 [DUSP2S], 106537018 [DUSP2S]) inhibits mapk10/mapk8a/mapk9 and mapk12a group by dephosphorylation.
  mecom inhibits mapk10/mapk8a/mapk9.
  106512019 [TNF] activates tnfrsf1a.
  tnfrsf1a is linked to tradd (relation type not given).
  tradd activates traf2b/106534871 [TRAF2]/106525877 [TRAF2].
  tradd indirectly activates casp3a/106532390 [CASP3]/106532391 [CASP3].
  casp3a/106532390 [CASP3]/106532391 [CASP3] activates stk3/106525027 [STK4] and pak1 group.
  traf2b/106534871 [TRAF2]/106525877 [TRAF2] activates map4k2, map3k5/si:ch211-1i11.3 and tab1.
  tab1 activates map3k7/106519963 [MAP3K7].
  map3k7/106519963 [MAP3K7] phosphorylates map3k14a/map3k14b, chuk group, map2k6/106528548 [MAP2K6] and nlk1/nlk2.
  map3k5/si:ch211-1i11.3 phosphorylates map2k6/106528548 [MAP2K6].
  il1b activates il1rap group (il1rap, 106535277 [IL1R1], 106536072 [IL1R1], 106536182 [IL1RAP]).
  il1rap group activates myd88.
  myd88 activates irak4/106511233 [IRAK1].
  irak4/106511233 [IRAK1] indirectly activates traf6.
  traf6 binds tab1.
  106512210 [TNFSF6] activates fas.
  fas activates daxx.
  daxx activates map3k5/si:ch211-1i11.3.
  tgfb1a group (tgfb1a, tgfb5, tgfb3, 106525282 [TGFB3]) activates tgfbr2l group (tgfbr2l, tgfbr1b, 106520852 [TGFBR2], 106519273 [TGFBR2]).
  tgfbr2l group activates daxx.
  map3k12/map3k13 phosphorylates map2k7.
  map3k20a/106526174 [ZAK] phosphorylates map2k7.
  akt3a/akt2/akt1 inhibits map3k5/si:ch211-1i11.3 and map2k4b/106535063 [MAP2K4] by phosphorylation.
  ptprr group inhibits mapk10/mapk8a/mapk9 and mapk12a group by dephosphorylation.
  gadd45ga group (gadd45ga, gadd45b, gadd45ab, gadd45gb.1, 106510938 [GADD45], 106532660 [GADD45]) activates map3k4.
  map3k4 activates map2k6/106528548 [MAP2K6] by phosphorylation.
  tab2 binds traf6.
  tab2 activates map3k7/106519963 [MAP3K7].
  ecsit binds traf6.
  taok2a group (taok2a, taok3a, taok2b, taok1, taok3b, 106520394 [TAO]) activates map2k6/106528548 [MAP2K6] by phosphorylation.
  ppm1ba/106535158 [PPM1B] inhibits map3k7/106519963 [MAP3K7] by dephosphorylation.
  ppp5c inhibits map3k5/si:ch211-1i11.3 by dephosphorylation.
  map2k5 phosphorylates mapk7.
  mapk7 phosphorylates nr4a1/106513281 [NR4A1].

Genes
  cacna1ab (106527230): voltage-dependent P/Q-type calcium channel subunit alpha-1A isoform X1 [K04344]
  106535455: voltage-dependent P/Q-type calcium channel subunit alpha-1A-like isoform X1 [K04344]
  cacna1ba (106528746): voltage-dependent N-type calcium channel subunit alpha-1B-like [K04849]
  106527650: voltage-dependent N-type calcium channel subunit alpha-1B-like [K04849]
  cacna1c (106515158): voltage-dependent L-type calcium channel subunit alpha-1C-like isoform X1 [K04850]
  cacna1db (106513069): voltage-dependent L-type calcium channel subunit alpha-1D isoform X1 [K04851]
  cacna1da (106516186): voltage-dependent L-type calcium channel subunit alpha-1D-like isoform X1 [K04851]
  106533741: voltage-dependent R-type calcium channel subunit alpha-1E-like [K04852]
  cacna1ea (106512154): voltage-dependent R-type calcium channel subunit alpha-1E [K04852]
  cacna1fb (106533880): voltage-dependent L-type calcium channel subunit alpha-1F-like [K04853]
  cacna1fa (106519282): voltage-dependent L-type calcium channel subunit alpha-1F [K04853]
  106523414: voltage-dependent L-type calcium channel subunit alpha-1F-like [K04853]
  106535834: voltage-dependent T-type calcium channel subunit alpha-1G-like [K04854]
  cacna1g (106532607): voltage-dependent T-type calcium channel subunit alpha-1G-like isoform X1 [K04854]
  cacna1ha (106516530): voltage-dependent T-type calcium channel subunit alpha-1H-like [K04855]
  cacna1ia (106526322): voltage-dependent T-type calcium channel subunit alpha-1I-like isoform X1 [K04856]
  cacna1ib (106522481): voltage-dependent T-type calcium channel subunit alpha-1I [K04856]
  cacna1s (106525038): voltage-dependent L-type calcium channel subunit alpha-1S [K04857]
  cacna2d1a (106514761): voltage-dependent calcium channel subunit alpha-2/delta-1-like isoform X1 [K04858]
  cacna2d1 (106520335): voltage-dependent calcium channel subunit alpha-2/delta-1 [K04858]
  106516038: voltage-dependent calcium channel subunit alpha-2/delta-2-like [K04859]
  cacna2d2a (106516127): voltage-dependent calcium channel subunit alpha-2/delta-2 isoform X1 [K04859]
  106534307: voltage-dependent calcium channel subunit alpha-2/delta-2-like [K04859]
  cacna2d3a (106523972): voltage-dependent calcium channel subunit alpha-2/delta-3-like isoform X1 [K04860]
  106516185: voltage-dependent calcium channel subunit alpha-2/delta-3-like isoform X1 [K04860]
  106521797: voltage-dependent calcium channel subunit alpha-2/delta-4-like isoform X1 [K04861]
  106522094: voltage-dependent calcium channel subunit alpha-2/delta-4-like [K04861]
  cacna2d4 (106515162): voltage-dependent calcium channel subunit alpha-2/delta-4 [K04861]
  cacnb1 (106534934): voltage-dependent L-type calcium channel subunit beta-1 isoform X1 [K04862]
  cacnb2a (106520966): voltage-dependent L-type calcium channel subunit beta-2 isoform X1 [K04863]
  cacnb3b (106522508): voltage-dependent L-type calcium channel subunit beta-4-like [K04864]
  106525262: voltage-dependent L-type calcium channel subunit beta-4-like isoform X1 [K04864]
  106536644: voltage-dependent L-type calcium channel subunit beta-4-like [K04865]
  106529643: voltage-dependent L-type calcium channel subunit beta-4-like isoform X1 [K04865]
  cacng1b (106522067): voltage-dependent calcium channel gamma-1 subunit-like [K04866]
  106534954: voltage-dependent calcium channel gamma-1 subunit-like [K04866]
  cacng2a (106518875): voltage-dependent calcium channel gamma-2 subunit [K04867]
  cacng3a (106519665): voltage-dependent calcium channel gamma-3 subunit-like [K04868]
  cacng3b (106516519): voltage-dependent calcium channel gamma-3 subunit-like [K04868]
  cacng4 (106523251): voltage-dependent calcium channel gamma-4 subunit [K04869]
  106536765: voltage-dependent calcium channel gamma-4 subunit-like isoform X1 [K04869]
  cacng5 (106523250): voltage-dependent calcium channel gamma-5 subunit isoform X1 [K04870]
  cacng5b (106518741): voltage-dependent calcium channel gamma-5 subunit-like [K04870]
  106519607: voltage-dependent calcium channel gamma-6 subunit-like [K04871]
  cacng6b (106520514): voltage-dependent calcium channel gamma-6 subunit-like [K04871]
  cacng7a (106519610): voltage-dependent calcium channel gamma-7 subunit-like [K04872]
  cacng7b (106520515): voltage-dependent calcium channel gamma-7 subunit-like [K04872]
  106519608: voltage-dependent calcium channel gamma-4 subunit-like [K04873]
  106536814: voltage-dependent calcium channel gamma-4 subunit-like [K04873]
  prkacba (106511338): cAMP-dependent protein kinase catalytic subunit beta isoform X1 [K04345; EC 2.7.11.11]
  106526233: cAMP-dependent protein kinase catalytic subunit alpha [K04345; EC 2.7.11.11]
  106534672: cAMP-dependent protein kinase catalytic subunit alpha-like [K04345; EC 2.7.11.11]
  prkacbb (106533807): cAMP-dependent protein kinase catalytic subunit beta-like isoform X1 [K04345; EC 2.7.11.11]
  prkcab (106518739): protein kinase C alpha type [K02677; EC 2.7.11.13]
  prkcb (106534248): protein kinase C beta type isoform X1 [K02677; EC 2.7.11.13]
  106519663: protein kinase C beta type isoform X1 [K19662; EC 2.7.11.13]
  106516520: protein kinase C beta type-like [K19662; EC 2.7.11.13]
  prkcg (106520517): protein kinase C alpha type-like [K19663; EC 2.7.11.13]
  gna12 (106519647): guanine nucleotide-binding protein subunit alpha-12 [K04346]
  106535814: guanine nucleotide-binding protein subunit alpha-12-like [K04346]
  106536284: guanine nucleotide-binding protein G(I)/G(S)/G(O) subunit gamma-12-like [K04347]
  gng12b (106528821): guanine nucleotide-binding protein G(I)/G(S)/G(O) subunit gamma-12-like [K04347]
  106520346: guanine nucleotide-binding protein G(I)/G(S)/G(O) subunit gamma-7-like [K04347]
  106514051: serine/threonine-protein phosphatase 2B catalytic subunit alpha isoform-like [K04348; EC 3.1.3.16]
  106531460: serine/threonine-protein phosphatase 2B catalytic subunit alpha isoform-like [K04348; EC 3.1.3.16]
  ppp3ccb (106524411): serine/threonine-protein phosphatase 2B catalytic subunit gamma isoform-like isoform X1 [K04348; EC 3.1.3.16]
  ppp3cca (106521933): serine/threonine-protein phosphatase 2B catalytic subunit alpha isoform-like isoform X1 [K04348; EC 3.1.3.16]
  ppp3ca (106514880): serine/threonine-protein phosphatase 2B catalytic subunit alpha isoform isoform X1 [K04348; EC 3.1.3.16]
  ppp3r1 (106529812): calcineurin subunit B type 1 [K06268]
  106518966: ras-specific guanine nucleotide-releasing factor 1-like [K04349]
  rasgrf1 (106514342): ras-specific guanine nucleotide-releasing factor 1 [K04349]
  rasgrf2a (106522196): ras-specific guanine nucleotide-releasing factor 2-like isoform X1 [K12326]
  rasgrf2b (106513653): ras-specific guanine nucleotide-releasing factor 2 isoform X1 [K12326]
  rasgrp1 (106520349): RAS guanyl-releasing protein 1 isoform X1 [K04350]
  106536568: RAS guanyl-releasing protein 1-like [K04350]
  rasgrp2 (106528460): RAS guanyl-releasing protein 2 [K12361]
  rasgrp3 (106513388): ras guanyl-releasing protein 3 isoform X1 [K12362]
  rapgef2b (106513263): LOW QUALITY PROTEIN: rap guanine nucleotide exchange factor 2 isoform X1 [K08018]
  rasa1a (106537030): ras GTPase-activating protein 1 [K04352]
  rasa2 (106524371): ras GTPase-activating protein 2 [K08053]
  rap1a (106515116): ras-related protein Rap-1A [K04353]
  106531700: ras-related protein Rap-1b [K04353]
  106527728: ras-related protein Rap-1b-like [K04353]
  egf (106513245): pro-epidermal growth factor-like [K04357]
  tgfa (106516091): protransforming growth factor alpha [K08774]
  ereg (106519890): proepiregulin [K09784]
  fgf1 (106534413): fibroblast growth factor 1 [K18496]
  106523408: fibroblast growth factor 1-like [K18496]
  106533273: fibroblast growth factor 10-like [K04358]
  106528328: fibroblast growth factor 20-like [K04358]
  fgf7 (106532969): fibroblast growth factor 7-like [K04358]
  fgf3 (106526565): fibroblast growth factor 3 [K04358]
  fgf4 (106526566): fibroblast growth factor 4 isoform X1 [K04358]
  fgf18a (106511287): fibroblast growth factor 18-like isoform X1 [K04358]
  fgf20b (106528858): fibroblast growth factor 20 [K04358]
  106514408: fibroblast growth factor 10-like [K04358]
  106511033: fibroblast growth factor 4-like isoform X1 [K04358]
  106534548: fibroblast growth factor 4-like [K04358]
  fgf8a (106515330): fibroblast growth factor 8-like isoform X1 [K04358]
  fgf17 (106521899): fibroblast growth factor 17-like [K04358]
  fgf6 (106536855): fibroblast growth factor 6 [K04358]
  106514811: fibroblast growth factor 6-like [K04358]
  fgf8b (106518787): fibroblast growth factor 8b-like isoform X1 [K04358]
  fgf7 (106535895): fibroblast growth factor 7 [K04358]
  fgf24 (106525890): fibroblast growth factor 18-like isoform X1 [K04358]
  fgf22 (106515002): fibroblast growth factor 22 [K04358]
  fgf16 (106517995): fibroblast growth factor 16 [K04358]
  fgf19 (106526567): fibroblast growth factor 19 [K22603]
  fgf21 (106517425): fibroblast growth factor 21-like isoform X1 [K22429]
  fgf23 (106514814): fibroblast growth factor 23 [K22428]
  106536862: fibroblast growth factor 23-like [K22428]
  ngfa (106524130): nerve growth factor-like [K02582]
  ngfb (106517676): nerve growth factor-like [K02582]
  bdnf (106530394): brain-derived neurotrophic factor isoform X1 [K04355]
  ntf3 (106524591): neurotrophin-3 isoform X1 [K04356]
  insb (106529800): insulin-like [K04526]
  106525530: insulin-like [K04526]
  106536859: insulin-like [K04526]
  igf1 (106530265): insulin-like growth factor I [K05459]
  106529338: insulin-like growth factor I [K05459]
  igf2b (106515666): insulin-like growth factor II [K13769]
  pdgfab (106518714): platelet-derived growth factor subunit A [K04359]
  106522509: platelet-derived growth factor subunit A-like [K04359]
  pdgfba (106522503): uncharacterized protein LOC106522503 isoform X1 [K17386]
  pdgfc (106513253): platelet-derived growth factor C [K05450]
  pdgfd (106521430): platelet-derived growth factor D [K05450]
  106521770: uncharacterized protein LOC106521770 isoform X1 [K05461]
  kitlga (106524000): kit ligand [K05461]
  vegfab (106520044): vascular endothelial growth factor A isoform X1 [K05448]
  vegfba (106515731): vascular endothelial growth factor B isoform X1 [K05448]
  pgfb (106520837): placenta growth factor [K16859]
  106535210: vascular endothelial growth factor A-like [K16859]
  106531787: vascular endothelial growth factor C-like [K05449]
  hgfb (106520334): hepatocyte growth factor [K05460]
  hgfa (106514764): hepatocyte growth factor-like isoform X1 [K05460]
  angpt4 (106525030): angiopoietin-4 [K05465]
  angpt2a (106521364): angiopoietin-2 [K05466]
  angpt2b (106525471): angiopoietin-2-like [K05466]
  efna5b (106513706): ephrin-A5 [K05462]
  106527651: ephrin-A5-like [K05462]
  efna2a (106526652): ephrin-A2-like isoform X1 [K05462]
  efna1b (106531280): ephrin-A1 [K05462]
  106511478: ephrin-A2-like [K05462]
  106532917: ephrin-A3-like isoform X1 [K05462]
  efna1a (106520884): ephrin-A1-like [K05462]
  efna3a (106520885): ephrin-A3-like [K05462]
  gdnfa (106514450): glial cell line-derived neurotrophic factor [K05452]
  106526208: glial cell line-derived neurotrophic factor-like [K05452]
  106516883: neurturin-like [K25414]
  106531424: glial cell line-derived neurotrophic factor-like [K25415]
  106525101: persephin-like [K25416]
  106531647: melanoma receptor tyrosine-protein kinase-like [K04361; EC 2.7.10.1]
  egfra (106533007): epidermal growth factor receptor [K04361; EC 2.7.10.1]
  erbb2 (106521372): receptor tyrosine-protein kinase erbB-2 [K05083; EC 2.7.10.1]
  erbb3a (106518025): receptor tyrosine-protein kinase erbB-3 [K05084; EC 2.7.10.1]
  erbb3b (106536334): receptor tyrosine-protein kinase erbB-3-like isoform X1 [K05084; EC 2.7.10.1]
  erbb4b (106519748): receptor tyrosine-protein kinase erbB-4-like [K05085; EC 2.7.10.1]
  106525812: receptor tyrosine-protein kinase erbB-4-like isoform X1 [K05085; EC 2.7.10.1]
  fgfr1a (106529794): fibroblast growth factor receptor 1-A-like isoform X1 [K04362; EC 2.7.10.1]
  106524404: fibroblast growth factor receptor 1-A-like [K04362; EC 2.7.10.1]
  si:ch211-167j9.5 (106530655): tyrosine kinase receptor Cad96Ca-like [K04362; EC 2.7.10.1]
  fgfr2 (106526530): fibroblast growth factor receptor 2 [K05093; EC 2.7.10.1]
  fgfr3 (106519945): fibroblast growth factor receptor 3 isoform X1 [K05094; EC 2.7.10.1]
  fgfr4 (106533801): fibroblast growth factor receptor 4-like [K05095; EC 2.7.10.1]
  ngfrb (106521396): tumor necrosis factor receptor superfamily member 16-like [K02583]
  ngfra (106527237): tumor necrosis factor receptor superfamily member 16 [K02583]
  nradd (106517788): tumor necrosis factor receptor superfamily member 16-like [K02583]
  ntrk1 (106528305): high affinity nerve growth factor receptor isoform X1 [K03176; EC 2.7.10.1]
  ntrk2b (106516247): BDNF/NT-3 growth factors receptor-like [K04360; EC 2.7.10.1]
  ntrk2a (106534176): BDNF/NT-3 growth factors receptor-like isoform X1 [K04360; EC 2.7.10.1]
  insra (106516858): insulin receptor [K04527; EC 2.7.10.1]
  106511880: insulin receptor-like [K04527; EC 2.7.10.1]
  igf1ra (106514315): insulin-like growth factor 1 receptor [K05087; EC 2.7.10.1]
  igf1r (106531111): insulin-like growth factor 1 receptor [K05087; EC 2.7.10.1]
  pdgfra (106524096): LOW QUALITY PROTEIN: platelet-derived growth factor receptor alpha [K04363; EC 2.7.10.1]
  106532997: platelet-derived growth factor receptor beta-like [K05089; EC 2.7.10.1]
  pdgfrb (106517359): platelet-derived growth factor receptor beta [K05089; EC 2.7.10.1]
  csf1ra (106517374): macrophage colony-stimulating factor 1 receptor [K05090; EC 2.7.10.1]
  106532555: macrophage colony-stimulating factor 1 receptor 2-like isoform X1 [K05090; EC 2.7.10.1]
  kita (106524095): mast/stem cell growth factor receptor Kit [K05091; EC 2.7.10.1]
  kitb (106515208): mast/stem cell growth factor receptor kita-like isoform X1 [K05091; EC 2.7.10.1]
  flt3 (106513431): receptor-type tyrosine-protein kinase FLT3 [K05092; EC 2.7.10.1]
  flt1 (106513437): vascular endothelial growth factor receptor 1 [K05096; EC 2.7.10.1]
  kdrl (106515430): vascular endothelial growth factor receptor kdr-like [K05096; EC 2.7.10.1]
  flt4 (106515980): vascular endothelial growth factor receptor 3 isoform X1 [K05097; EC 2.7.10.1]
  kdr (106534849): vascular endothelial growth factor receptor 2 [K05098; EC 2.7.10.1]
  met (106518848): hepatocyte growth factor receptor [K05099; EC 2.7.10.1]
  106511318: hepatocyte growth factor receptor-like [K05099; EC 2.7.10.1]
  epha2b (106518936): ephrin type-A receptor 2-like [K05103; EC 2.7.10.1]
  epha2a (106516040): ephrin type-A receptor 2 [K05103; EC 2.7.10.1]
  ret (106525613): proto-oncogene tyrosine-protein kinase receptor Ret [K05126; EC 2.7.10.1]
  grb2b (106523871): growth factor receptor-bound protein 2 [K04364]
  sos2 (106528413): son of sevenless homolog 2 [K03099]
  sos1 (106536500): son of sevenless homolog 1-like [K03099]
  hras (106515650): GTPase HRas [K02833]
  kras (106515615): GTPase KRas isoform X1 [K07827]
  zgc:55558 (106528169): GTPase HRas-like [K07827]
  rras (106526372): ras-related protein R-Ras [K07830]
  rras2 (106530897): ras-related protein R-Ras2 [K07830]
  mrasa (106526991): ras-related protein M-Ras [K07831]
  araf (106533959): serine/threonine-protein kinase A-Raf [K08845; EC 2.7.11.1]
  braf (106527181): serine/threonine-protein kinase B-raf [K04365; EC 2.7.11.1]
  raf1a (106519055): RAF proto-oncogene serine/threonine-protein kinase isoform X1 [K04366; EC 2.7.11.1]
  map2k1 (106521211): dual specificity mitogen-activated protein kinase kinase 1 [K04368; EC 2.7.12.2]
  map2k2a (106515024): dual specificity mitogen-activated protein kinase kinase 2 [K04369; EC 2.7.12.2]
  lamtor3 (106519992): ragulator complex protein LAMTOR3 [K04370]
  106537032: mitogen-activated protein kinase 1-like [K04371; EC 2.7.11.24]
  106530982: mitogen-activated protein kinase 1 [K04371; EC 2.7.11.24]
  mapk3 (106516482): mitogen-activated protein kinase 1-like [K04371; EC 2.7.11.24]
  mknk1 (106513890): MAP kinase-interacting serine/threonine-protein kinase 1 [K04372; EC 2.7.11.1]
  mknk2b (106516809): MAP kinase-interacting serine/threonine-protein kinase 2 [K04372; EC 2.7.11.1]
  rps6ka3b (106531839): ribosomal protein S6 kinase alpha-3 isoform X1 [K04373; EC 2.7.11.1]
  106533968: ribosomal protein S6 kinase 2 alpha isoform X1 [K04373; EC 2.7.11.1]
  rps6kal (106527242): ribosomal protein S6 kinase alpha-6 [K04373; EC 2.7.11.1]
  rps6ka2 (106513171): ribosomal protein S6 kinase alpha-2 [K04373; EC 2.7.11.1]
  atf4a (106522498): cyclic AMP-dependent transcription factor ATF-4 [K04374]
  atf4b (106534845): cyclic AMP-dependent transcription factor ATF-4-like [K04374]
  elk1 (106532784): ETS domain-containing protein Elk-3-like [K04375]
  elk4 (106529224): ETS domain-containing protein Elk-4-like [K04376]
  106531183: transcriptional regulator Myc-B-like [K04377]
  myc (106525658): myc proto-oncogene protein [K04377]
  mych (106529105): transcriptional regulator Myc-2-like [K04377]
  106510847: serum response factor-like [K04378]
  106536703: serum response factor-like [K04378]
  srfb (106522227): serum response factor isoform X1 [K04378]
  fosaa (106520572): proto-oncogene c-Fos-like isoform X1 [K04379]
  106516915: proto-oncogene c-Fos-like [K04379]
  106516916: proto-oncogene c-Fos-like [K04379]
  maptb (106528105): microtubule-associated protein tau-like isoform X1 [K04380]
  mapta (106521996): microtubule-associated protein tau-like isoform X1 [K04380]
  106524157: stathmin-like [K04381]
  106533799: stathmin-like [K04381]
  106529930: cytosolic phospholipase A2 gamma-like isoform X1 [K16342; EC 3.1.1.4]
  106529932: cytosolic phospholipase A2 gamma-like [K16342; EC 3.1.1.4]
  pla2g4ab (106516826): cytosolic phospholipase A2 [K16342; EC 3.1.1.4]
  106512019: tumor necrosis factor-like [K03156]
  il1b (106522184): interleukin-1 beta-like [K04519]
  il1b (106510763): interleukin-1 beta [K04519]
  tgfb1a (106529655): transforming growth factor beta-1-like [K13375]
  tgfb5 (106515824): transforming growth factor beta-2-like [K13376]
  tgfb3 (106520481): transforming growth factor beta-3 [K13377]
  106525282: transforming growth factor beta-3-like [K13377]
  tnfrsf1a (106529152): tumor necrosis factor receptor superfamily member 1A [K03158]
  106535277: interleukin-18 receptor 1-like [K04386]
  106536072: interleukin-1 receptor type 1-like [K04386]
  il1rap (106511885): interleukin-1 receptor accessory protein [K04723]
  106536182: interleukin-1 receptor accessory protein-like [K04723]
  tgfbr1b (106519000): TGF-beta receptor type-1-like [K04674; EC 2.7.11.30]
  106520852: TGF-beta receptor type-2-like [K04388; EC 2.7.11.30]
  106519273: TGF-beta receptor type-2-like [K04388; EC 2.7.11.30]
  tgfbr2l (106525496): TGF-beta receptor type-2-like [K04388; EC 2.7.11.30]
  106512210: tumor necrosis factor ligand superfamily member 6-like [K04389]
  fas (106535067): tumor necrosis factor receptor superfamily member 6-like [K04390]
  106531815: rho-related protein racD-like [K04392]
  106531821: ras-related C3 botulinum toxin substrate 1-like isoform X1 [K04392]
  106531822: ras-related C3 botulinum toxin substrate 1-like [K04392]
  106537026: ras-related C3 botulinum toxin substrate 1-like [K04392]
  106518736: ras-related C3 botulinum toxin substrate 1 [K04392]
  rac2 (106522484): ras-related C3 botulinum toxin substrate 2 [K07860]
  106535622: ras-related C3 botulinum toxin substrate 3 [K07861]
  106535925: ras-related C3 botulinum toxin substrate 3-like [K07861]
  106528512: cell division control protein 42 homolog isoform X1 [K04393]
  106519594: cell division control protein 42 homolog [K04393]
  106519316: cell division control protein 42 homolog isoform X1 [K04393]
  cdc42l (106529148): cell division control protein 42 homolog [K04393]
  tradd (106531970): tumor necrosis factor receptor type 1-associated DEATH domain protein [K03171]
  106532390: caspase-3-like [K02187; EC 3.4.22.56]
  106532391: LOW QUALITY PROTEIN: caspase-3-like [K02187; EC 3.4.22.56]
  casp3a (106525841): caspase-3-like [K02187; EC 3.4.22.56]
  106534871: TNF receptor-associated factor 2-like [K03173; EC 2.3.2.27]
  traf2b (106522826): TNF receptor-associated factor 2-like isoform X1 [K03173; EC 2.3.2.27]
  106525877: TNF receptor-associated factor 2-like [K03173; EC 2.3.2.27]
  daxx (106519570): death domain-associated protein 6 [K02308]
  myd88 (106513380): myeloid differentiation primary response protein MyD88 [K04729]
  106511233: interleukin-1 receptor-associated kinase 1-like [K04730; EC 2.7.11.1]
  irak4 (106526262): interleukin-1 receptor-associated kinase 4 [K04733; EC 2.7.11.1]
  traf6 (106523547): TNF receptor-associated factor 6 [K03175; EC 2.3.2.27]
  gadd45ga (106513707): growth arrest and DNA damage-inducible protein GADD45 gamma [K04402]
  gadd45b (106531141): growth arrest and DNA damage-inducible protein GADD45 beta [K04402]
  gadd45ab (106528824): growth arrest and DNA damage-inducible protein GADD45 alpha-like [K04402]
  106510938: growth arrest and DNA damage-inducible protein GADD45 beta-like [K04402]
  gadd45gb.1 (106530368): growth arrest and DNA damage-inducible protein GADD45 gamma-like [K04402]
  106532660: growth arrest and DNA damage-inducible protein GADD45 alpha-like [K04402]
  tab1 (106522488): TGF-beta-activated kinase 1 and MAP3K7-binding protein 1-like [K04403]
  tab2 (106537013): TGF-beta-activated kinase 1 and MAP3K7-binding protein 2 [K04404]
  ecsit (106535334): evolutionarily conserved signaling intermediate in Toll pathway, mitochondrial [K04405]
  map4k3 (106523971): mitogen-activated protein kinase kinase kinase kinase 3 isoform X1 [K04406; EC 2.7.11.1]
  map4k4 (106529284): mitogen-activated protein kinase kinase kinase kinase 4 isoform X1 [K04407; EC 2.7.11.1]
  106531478: mitogen-activated protein kinase kinase kinase kinase 4-like [K04407; EC 2.7.11.1]
  pak1 (106522761): serine/threonine-protein kinase PAK 1 [K04409; EC 2.7.11.1]
  106523594: serine/threonine-protein kinase PAK 2-like [K04410; EC 2.7.11.1]
  106512366: serine/threonine-protein kinase PAK 2 [K04410; EC 2.7.11.1]
  pak2b (106511269): serine/threonine-protein kinase PAK 2 [K04410; EC 2.7.11.1]
  106525027: serine/threonine-protein kinase 4-like [K04411]
  stk3 (106518168): serine/threonine-protein kinase 3 [K04412]
  map4k2 (106526860): mitogen-activated protein kinase kinase kinase kinase 2 [K04414; EC 2.7.11.1]
  map3k8 (106524835): mitogen-activated protein kinase kinase kinase 8 [K04415; EC 2.7.11.25]
  106523723: mitogen-activated protein kinase kinase kinase 11-like [K04419; EC 2.7.11.25]
  map3k2 (106531440): mitogen-activated protein kinase kinase kinase 2 [K04420; EC 2.7.11.25]
  map3k22 (106513381): mitogen-activated protein kinase kinase kinase 3-like [K04421; EC 2.7.11.25]
  map3k3 (106534689): mitogen-activated protein kinase kinase kinase 3 [K04421; EC 2.7.11.25]
  map3k9 (106534763): mitogen-activated protein kinase kinase kinase 9 [K04417; EC 2.7.11.25]
  106530138: mitogen-activated protein kinase kinase kinase 9-like [K04417; EC 2.7.11.25]
  map3k10 (106527840): mitogen-activated protein kinase kinase kinase 10 [K04418; EC 2.7.11.25]
  map3k21 (106536215): mitogen-activated protein kinase kinase kinase MLK4-like isoform X1 [K17534; EC 2.7.11.25]
  map3k12 (106527991): mitogen-activated protein kinase kinase kinase 12-like [K04423; EC 2.7.11.25]
  map3k12 (106514729): mitogen-activated protein kinase kinase kinase 12 [K04423; EC 2.7.11.25]
  map3k13 (106535790): mitogen-activated protein kinase kinase kinase 13 isoform X1 [K04422; EC 2.7.11.25]
  106526174: serine/threonine-protein kinase 26-like isoform X1 [K04424; EC 2.7.11.25]
  map3k20a (106512865): mitogen-activated protein kinase kinase kinase MLT isoform X1 [K04424; EC 2.7.11.25]
  si:ch211-1i11.3 (106524693): mitogen-activated protein kinase kinase kinase 5-like [K04426; EC 2.7.11.25]
  map3k5 (106528005): mitogen-activated protein kinase kinase kinase 5 [K04426; EC 2.7.11.25]
  map3k7 (106535535): mitogen-activated protein kinase kinase kinase 7 isoform X1 [K04427; EC 2.7.11.25]
  106519963: mitogen-activated protein kinase kinase kinase 7-like [K04427; EC 2.7.11.25]
  map3k4 (106518124): mitogen-activated protein kinase kinase kinase 4 isoform X1 [K04428; EC 2.7.11.25]
  taok2a (106510852): serine/threonine-protein kinase TAO2-like [K04429; EC 2.7.11.1]
  taok3a (106519456): serine/threonine-protein kinase TAO3 [K04429; EC 2.7.11.1]
  taok2b (106521373): serine/threonine-protein kinase TAO2 isoform X1 [K04429; EC 2.7.11.1]
  taok1 (106523502): serine/threonine-protein kinase TAO1 [K04429; EC 2.7.11.1]
  taok3b (106514462): serine/threonine-protein kinase TAO3-like [K04429; EC 2.7.11.1]
  106520394: serine/threonine-protein kinase TAO1-like [K04429; EC 2.7.11.1]
  map2k4b (106531926): dual specificity mitogen-activated protein kinase kinase 4 isoform X1 [K04430; EC 2.7.12.2]
  106535063: dual specificity mitogen-activated protein kinase kinase 4-like [K04430; EC 2.7.12.2]
  map2k7 (106515295): dual specificity mitogen-activated protein kinase kinase 7 isoform X1 [K04431; EC 2.7.12.2]
  106528548: dual specificity mitogen-activated protein kinase kinase 6-like [K04433; EC 2.7.12.2]
  map2k6 (106529047): dual specificity mitogen-activated protein kinase kinase 6 [K04433; EC 2.7.12.2]
  mapk8ip1b (106519098): C-Jun-amino-terminal kinase-interacting protein 1 isoform X1 [K04434]
  106533742: C-Jun-amino-terminal kinase-interacting protein 1-like [K04434]
  mapk8ip2 (106520310): C-Jun-amino-terminal kinase-interacting protein 2-like isoform X1 [K04435]
  mapk8ip3 (106516473): C-Jun-amino-terminal kinase-interacting protein 3 isoform X1 [K04436]
  flna (106523011): filamin-A-like [K04437]
  106514621: adapter molecule crk-like [K04438]
  crkl (106513537): crk-like protein [K04438]
  crk (106532740): adapter molecule crk-like [K04438]
  106533380: beta-arrestin-1 [K04439]
  arrb2 (106533651): beta-arrestin-2 [K04439]
  mapk10 (106516220): mitogen-activated protein kinase 10 isoform X1 [K04440; EC 2.7.11.24]
  mapk8a (106524736): mitogen-activated protein kinase 8 [K04440; EC 2.7.11.24]
  mapk9 (106517558): mitogen-activated protein kinase 9-like isoform X1 [K04440; EC 2.7.11.24]
  mapk12a (106523196): mitogen-activated protein kinase 12-like [K04441; EC 2.7.11.24]
  mapk14b (106513331): mitogen-activated protein kinase 14B isoform X1 [K04441; EC 2.7.11.24]
  zgc:171775 (106525575): mitogen-activated protein kinase 12-like [K04441; EC 2.7.11.24]
  mapk12b (106531213): mitogen-activated protein kinase 12-like [K04441; EC 2.7.11.24]
  mapk11 (106531214): mitogen-activated protein kinase 11-like [K04441; EC 2.7.11.24]
  mapk14a (106525512): mitogen-activated protein kinase 14B-like isoform X1 [K04441; EC 2.7.11.24]
  mapk13 (106518909): mitogen-activated protein kinase 13-like [K04441; EC 2.7.11.24]
  mapkapk5 (106533634): MAP kinase-activated protein kinase 5 [K04442; EC 2.7.11.1]
  mapkapk2a (106513301): MAP kinase-activated protein kinase 2 [K04443; EC 2.7.11.1]
  mapkapk3 (106525176): MAP kinase-activated protein kinase 2-like isoform X1 [K04444; EC 2.7.11.1]
  106518005: MAP kinase-activated protein kinase 2-like [K04444; EC 2.7.11.1]
  rps6ka5 (106529795): ribosomal protein S6 kinase alpha-5 isoform X1 [K04445; EC 2.7.11.1]
  rps6ka4 (106534420): ribosomal protein S6 kinase alpha-4-like [K16510; EC 2.7.11.1]
  cdc25b (106524274): M-phase inducer phosphatase 2 [K05866; EC 3.1.3.48]
  nfatc1 (106529394): nuclear factor of activated T-cells, cytoplasmic 1-like [K04446]
  106525012: nuclear factor of activated T-cells, cytoplasmic 1-like [K04446]
  nfatc3a (106514987): nuclear factor of activated T-cells, cytoplasmic 3 isoform X1 [K17333]
  106523419: nuclear factor of activated T-cells, cytoplasmic 3-like [K17333]
  106534447: transcription factor AP-1-like [K04448]
  jun (106521291): transcription factor AP-1 [K04448]
  jund (106519240): transcription factor jun-D [K04449]
  atf2 (106512883): cyclic AMP-dependent transcription factor ATF-2 [K04450]
  tp53 (106525321): cellular tumor antigen p53 [K04451]
  ddit3 (106514742): DNA damage-inducible transcript 3 protein [K04452]
  106511380: protein max-like isoform X1 [K04453]
  max (106522426): protein max isoform X1 [K04453]
  mef2cb (106517503): myocyte-specific enhancer factor 2C isoform X1 [K04454]
  hspb1 (106525425): heat shock protein beta-1 [K04455]
  106514413: heat shock protein beta-1-like [K04455]
  akt3a (106535280): RAC-gamma serine/threonine-protein kinase [K04456; EC 2.7.11.1]
  akt2 (106525629): RAC-beta serine/threonine-protein kinase [K04456; EC 2.7.11.1]
  akt1 (106519981): RAC-alpha serine/threonine-protein kinase [K04456; EC 2.7.11.1]
  ppm1aa (106521340): protein phosphatase 1A [K04457; EC 3.1.3.16]
  ppm1nb (106516403): protein phosphatase 1A-like [K04457; EC 3.1.3.16]
  ptprr (106537388): receptor-type tyrosine-protein phosphatase R [K04458; EC 3.1.3.48]
  ptpn5 (106515673): tyrosine-protein phosphatase non-receptor type 5 [K18018; EC 3.1.3.48]
  106527881: tyrosine-protein phosphatase non-receptor type 7-like [K18019; EC 3.1.3.48]
  dusp1 (106510863): dual specificity protein phosphatase 1 [K21278; EC 3.1.3.16, 3.1.3.48]
  si:ch211-195b15.8 (106526370): dual specificity protein phosphatase 16-like [K04459; EC 3.1.3.16, 3.1.3.48]
  dusp7 (106514716): dual specificity protein phosphatase 7 [K04459; EC 3.1.3.16, 3.1.3.48]
  dusp16 (106532156): dual specificity protein phosphatase 16 isoform X1 [K04459; EC 3.1.3.16, 3.1.3.48]
  106519052: LOW QUALITY PROTEIN: dual specificity protein phosphatase 7-like [K04459; EC 3.1.3.16, 3.1.3.48]
  dusp5 (106521083): dual specificity protein phosphatase 5 [K04459; EC 3.1.3.16, 3.1.3.48]
  dusp2 (106513650): dual specificity protein phosphatase 2-like [K04459; EC 3.1.3.16, 3.1.3.48]
  dusp8a (106515672): dual specificity protein phosphatase 8 [K04459; EC 3.1.3.16, 3.1.3.48]
  dusp4 (106513524): dual specificity protein phosphatase 4 [K04459; EC 3.1.3.16, 3.1.3.48]
  106537018: dual specificity protein phosphatase 8-like [K04459; EC 3.1.3.16, 3.1.3.48]
  106536807: LOW QUALITY PROTEIN: dual specificity protein phosphatase 6-like [K21946; EC 3.1.3.16, 3.1.3.48]
  dusp10 (106522449): dual specificity protein phosphatase 10 [K20216; EC 3.1.3.16, 3.1.3.48]
  dusp3a (106535762): dual specificity protein phosphatase 3 isoform X1 [K17614; EC 3.1.3.16, 3.1.3.48]
  ppp5c (106529681): serine/threonine-protein phosphatase 5 [K04460; EC 3.1.3.16]
  106535158: protein phosphatase 1B-like [K04461; EC 3.1.3.16]
  ppm1ba (106534162): protein phosphatase 1B [K04461; EC 3.1.3.16]
  106535866: heat shock cognate 70 kDa protein [K03283]
  106525681: heat shock 70 kDa protein [K03283]
  hsc70 (106517696): heat shock cognate 71 kDa protein-like [K03283]
  hspa8b (106520367): heat shock cognate 71 kDa protein-like [K03283]
  106522528: heat shock 70 kDa protein-like [K03283]
  mecom (106523993): MDS1 and EVI1 complex locus protein EVI1 isoform X1 [K04462; EC 2.1.1.367]
  map2k5 (106512959): dual specificity mitogen-activated protein kinase kinase 5 [K04463; EC 2.7.12.2]
  mapk7 (106521362): mitogen-activated protein kinase 7 isoform X1 [K04464; EC 2.7.11.24]
  106513281: nuclear receptor subfamily 4 group A member 1-like [K04465]
  nr4a1 (106522968): nuclear receptor subfamily 4 group A member 1-like [K04465]
  map3k14a (106528348): mitogen-activated protein kinase kinase kinase 14-like [K04466; EC 2.7.11.25]
  map3k14b (106522002): mitogen-activated protein kinase kinase kinase 14 [K04466; EC 2.7.11.25]
  106533626: inhibitor of nuclear factor kappa-B kinase subunit alpha-like [K04467; EC 2.7.11.10]
  chuk (106521989): inhibitor of nuclear factor kappa-B kinase subunit alpha [K04467; EC 2.7.11.10]
  ikbkb (106536414): inhibitor of nuclear factor kappa-B kinase subunit beta [K07209; EC 2.7.11.10]
  ikbkg (106523021): NF-kappa-B essential modulator isoform X1 [K07210]
  nlk1 (106510762): serine/threonine-protein kinase NLK2-like [K04468; EC 2.7.11.24]
  nlk2 (106535832): serine/threonine-protein kinase NLK [K04468; EC 2.7.11.24]
  nfkb1 (106536450): nuclear factor NF-kappa-B p105 subunit-like [K02580]
  nfkb2 (106533816): nuclear factor NF-kappa-B p100 subunit isoform X1 [K04469]
  rela (106523725): putative transcription factor p65 homolog [K04735]
  relb (106527850): transcription factor p65-like isoform X1 [K09253]

Compounds on the reference map, across all species
Calcium cation; Diacylglycerol; Lipopolysaccharide; 3',5'-Cyclic AMP; D-myo-Inositol 1,4,5-trisphosphate

This pathway is MAPK signaling pathway - Austrofundulus limnaeus (annual killifish).
KEGG pathway alim04010
Class: Environmental Information Processing > Signal transduction

The mitogen-activated protein kinase (MAPK) cascade is a highly conserved module that is involved in various cellular functions, including cell proliferation, differentiation and migration. Mammals express at least four distinctly regulated groups of MAPKs, extracellular signal-related kinases (ERK)-1/2, Jun amino-terminal kinases (JNK1/2/3), p38 proteins (p38alpha/beta/gamma/delta) and ERK5, that are activated by specific MAPKKs: MEK1/2 for ERK1/2, MKK3/6 for the p38, MKK4/7 (JNKK1/2) for the JNKs, and MEK5 for ERK5. Each MAPKK, however, can be activated by more than one MAPKKK, increasing the complexity and diversity of MAPK signalling. Presumably each MAPKKK confers responsiveness to distinct stimuli. For example, activation of ERK1/2 by growth factors depends on the MAPKKK c-Raf, but other MAPKKKs may activate ERK1/2 in response to pro-inflammatory stimuli.

Related pathways
  Phosphatidylinositol signaling system; Cell cycle; p53 signaling pathway; Apoptosis; Wnt signaling pathway
